Organism: Trichinella britovi. Proteins placed by automatic annotation (unreviewed entries).

Sub-pathway: UDP-alpha-D-glucuronate from UDP-alpha-D-glucose
Step 1 of 1: UDP-glucose 6-dehydrogenase (EC 1.1.1.22). Genes: sgl (T03_8742, A0A0V1D1J1)
  UDP-alpha-D-glucose + 2 NAD(+) + H2O = UDP-alpha-D-glucuronate + 2 NADH + 3 H(+) [RHEA:23596]

Pathway: UDP-alpha-D-glucuronate biosynthesis (nucleotide-sugar biosynthesis) in Trichinella britovi.
